Or52k1
Organism: Rattus norvegicus (translated from human by orthology)
Evidence: text mining, prediction, high-throughput screens or automatic expansion of pathway diagrams; not curated as such by hand
Identifier: D4ACJ4

Text-mined or predicted regulation:
- Transcription factors without a cited paper, each regulates transcription of Or52k1: A0A8I5ZMQ8, Foxa1 [PAZAR, DoRothEA confidence D]